AGORA2 Campylobacter coli 14983A: genome-scale metabolic model of Campylobacter coli 14983A (version 2.01)
AGORA2 reconstructs the metabolism of human-associated microbes: drafts from KBase/ModelSEED refined with the DEMETER pipeline (Heinken et al. 2023, PMID 36658342).

The model has 1039 reactions, 952 metabolites and 408 genes. Metabolites by compartment: cytosol 764, extracellular space 94, periplasm 94.

Subsystems (reactions, genes):
- Transport, periplasmatic: 193, 0
- Glycerophospholipid metabolism: 125, 11
- Fatty acid synthesis: 109, 9
- Exchange/demand reaction: 105, 99
- Nucleotide interconversion: 33, 12
- Lipopolysaccharide biosynthesis: 30, 13
- Folate metabolism: 22, 12
- Cell wall biosynthesis: 21, 16
- Valine, leucine, and isoleucine metabolism: 20, 9
- Arginine and proline metabolism: 20, 13
- Citric acid cycle: 20, 15
- Ubiquinone and other terpenoid-quinone biosynthesis: 18, 0
- Peptide metabolism: 18, 3
- Methionine and cysteine metabolism: 16, 10
- Glycolysis/gluconeogenesis: 16, 14
- Terpenoid backbone biosynthesis: 13, 7
- Reactions with no subsystem: 12, 6
- Pyruvate metabolism: 11, 9
- Purine synthesis: 11, 12
- Glycine, serine, alanine, and threonine metabolism: 11, 11
- Histidine metabolism: 11, 9
- Phenylalanine metabolism: 11, 9
- Vitamin B12 metabolism: 10, 1
- CoA synthesis: 10, 8
- Vitamin B2 metabolism: 10, 7
- Pyrimidine synthesis: 9, 11
- Lysine metabolism: 9, 6
- Fructose and mannose metabolism: 9, 2
- Propanoate metabolism: 8, 8
- Alanine and aspartate metabolism: 8, 7
- Tryptophan metabolism: 8, 6
- Heme synthesis: 8, 7
- Thiamine metabolism: 7, 8
- Biotin metabolism: 7, 7
- Pentose phosphate pathway: 7, 6
- Aminosugar metabolism: 7, 7
- NAD metabolism: 7, 5
- Vitamin B6 metabolism: 6, 5
- Glutamate metabolism: 6, 5
- Urea cycle: 5, 2
- Unassigned: 5, 5
- Sulfur metabolism: 4, 2
- Glutathione metabolism: 4, 3
- Tetrahydrobiopterin metabolism: 3, 3
- Cholesterol metabolism: 3, 2
- Glyoxylate and dicarboxylate metabolism: 3, 2
- Tyrosine metabolism: 3, 4
- ROS detoxification: 3, 4
- Fatty acid oxidation: 2, 4
- Nucleotide salvage pathway: 2, 2
- Nucleotide sugar metabolism: 2, 2
- Galactose metabolism: 2, 3
- tRNA Charging: 2, 2
- Others: 2, 2
- Benzoate degradation: 1, 2
- Purine catabolism: 1, 1
- Pentose and glucuronate interconversions: 1, 1
- Beta-alanine metabolism: 1, 1
- Aminobenzoate degradation: 1, 1
- Transport, extracellular: 1, 0
- N-glycan degradation: 1, 0
- Miscellaneous: 1, 1
- N-glycan metabolism: 1, 0
- Pyrimidine catabolism: 1, 1
- Oxidative phosphorylation: 1, 1
- Selenoamino acid metabolism: 1, 1